A KEGG organism pathway
Organism: Budorcas taxicolor (takin) (Eukaryotes > Animals > Mammals > Artiodactyla)
Projected from a reference pathway through KEGG orthologs, so not all of it need apply to this organism.

Interactions and regulation (reference wiring, genes placed by orthology):
- Key: -> activation, -| inhibition, => induced expression, =| repressed expression, --- binding, -+- dissociation, ..> indirect effect, -/- lost interaction, ... state change.
- TP53/128049822 [TP53] -> SCO2 (indirect effect)
- SIRT6 -| MYC; HIF1A
- KIT group (KIT, MET, RET, EGFR, ERBB2, NTRK1, NTRK3, PDGFRA, PDGFRB, FGFR1, FGFR2, FGFR3, FLT3) -> HRAS/KRAS/NRAS (indirect effect)
- HRAS/KRAS/NRAS -> RAF1
- RAF1 -> MAP2K1/MAP2K2 (phosphorylation)
- MAP2K1/MAP2K2 -> MAPK3/MAPK1 (phosphorylation)
- MAPK3/MAPK1 -> MYC (phosphorylation)
- MYC => GLS2/GLS; SLC1A5; SLC2A2; SLC2A1; HKDC1 group (HKDC1, HK1, HK3, HK2); PGAM2/PGAM1/128069022 [PGAM]; PKM; LDHB group (LDHB, LDHAL6B, 128061542 [LDH], 128068659 [LDH], 128069236 [LDH])
- TP53/128049822 [TP53] -/- SCO2
- TP53/128049822 [TP53] -/- G6PD; SLC2A1/SLC2A2
- SIRT6 -/- MYC; HIF1A
- HIF1A => SLC2A1; HKDC1 group; PGAM2/PGAM1/128069022 [PGAM]; LDHB group; PKM; PFKM/PFKL/PFKP; PDK1
- EGFR -> PIK3CB group (PIK3CB, PIK3CD, PIK3CA, PIK3R3, PIK3R2, PIK3R1) (indirect effect)
- PIK3CB group -> AKT3/AKT2/AKT1 (indirect effect)
- AKT3/AKT2/AKT1 -> MTOR (indirect effect)
- MTOR -> HIF1A; SLC7A5 (indirect effect)
- ERBB2 -> PIK3CB group (indirect effect)
- MET -> PIK3CB group (indirect effect)
- TP53/128049822 [TP53] -/- TIGAR; PTEN
- PDK1 -| PDHA2 group (PDHA2, PDHA1, PDHB, 128050633 [PDHA], 128051017 [PDHB])

Genes:
- LDHB (128047270): L-lactate dehydrogenase B chain [K00016; EC 1.1.1.27]
- LDHAL6B (128053106): L-lactate dehydrogenase A-like 6B [K00016; EC 1.1.1.27]
- 128061542: LOW QUALITY PROTEIN: L-lactate dehydrogenase B chain-like [K00016; EC 1.1.1.27]
- 128068659: L-lactate dehydrogenase C chain [K00016; EC 1.1.1.27]
- 128069236: L-lactate dehydrogenase A chain [K00016; EC 1.1.1.27]
- IDH2 (128066389): isocitrate dehydrogenase [NADP], mitochondrial [K00031; EC 1.1.1.42]
- IDH1 (128068843): isocitrate dehydrogenase [NADP] cytoplasmic [K00031; EC 1.1.1.42]
- G6PD (128069945): glucose-6-phosphate 1-dehydrogenase isoform X1 [K00036; EC 1.1.1.49, 1.1.1.363]
- PDHA2 (128049967): pyruvate dehydrogenase E1 component subunit alpha, testis-specific form, mitochondrial [K00161; EC 1.2.4.1]
- 128050633: LOW QUALITY PROTEIN: pyruvate dehydrogenase E1 component subunit alpha, somatic form, mitochondrial-like [K00161; EC 1.2.4.1]
- PDHA1 (128069711): pyruvate dehydrogenase E1 component subunit alpha, somatic form, mitochondrial [K00161; EC 1.2.4.1]
- PDHB (128044994): pyruvate dehydrogenase E1 component subunit beta, mitochondrial [K00162; EC 1.2.4.1]
- 128051017: LOW QUALITY PROTEIN: pyruvate dehydrogenase E1 component subunit beta, mitochondrial [K00162; EC 1.2.4.1]
- HKDC1 (128047716): hexokinase HKDC1 [K00844; EC 2.7.1.1]
- HK1 (128048870): hexokinase-1 [K00844; EC 2.7.1.1]
- HK3 (128050838): hexokinase-3 [K00844; EC 2.7.1.1]
- HK2 (128055232): hexokinase-2 [K00844; EC 2.7.1.1]
- PFKM (128047347): ATP-dependent 6-phosphofructokinase, muscle type [K00850; EC 2.7.1.11]
- PFKL (128055287): ATP-dependent 6-phosphofructokinase, liver type [K00850; EC 2.7.1.11]
- PFKP (128058707): ATP-dependent 6-phosphofructokinase, platelet type [K00850; EC 2.7.1.11]
- PKM (128054529): pyruvate kinase PKM isoform X1 [K00873; EC 2.7.1.40]
- PIK3CB (128045803): phosphatidylinositol 4,5-bisphosphate 3-kinase catalytic subunit beta isoform [K00922; EC 2.7.1.153]
- PIK3CD (128061813): phosphatidylinositol 4,5-bisphosphate 3-kinase catalytic subunit delta isoform isoform X1 [K00922; EC 2.7.1.153]
- PIK3CA (128068699): phosphatidylinositol 4,5-bisphosphate 3-kinase catalytic subunit alpha isoform [K00922; EC 2.7.1.153]
- PTEN (128068055): phosphatidylinositol 3,4,5-trisphosphate 3-phosphatase and dual-specificity protein phosphatase PTEN [K01110; EC 3.1.3.16, 3.1.3.48, 3.1.3.67]
- GLS2 (128048001): glutaminase liver isoform, mitochondrial [K01425; EC 3.5.1.2]
- GLS (128066414): glutaminase kidney isoform, mitochondrial [K01425; EC 3.5.1.2]
- PGAM2 (128055346): phosphoglycerate mutase 2 [K01834; EC 5.4.2.11]
- PGAM1 (128067706): phosphoglycerate mutase 1 [K01834; EC 5.4.2.11]
- 128069022: LOW QUALITY PROTEIN: phosphoglycerate mutase 1-like [K01834; EC 5.4.2.11]
- PIK3R3 (128044474): phosphatidylinositol 3-kinase regulatory subunit gamma [K02649]
- PIK3R2 (128050540): phosphatidylinositol 3-kinase regulatory subunit beta [K02649]
- PIK3R1 (128066235): phosphatidylinositol 3-kinase regulatory subunit alpha [K02649]
- HRAS (128068689): GTPase HRas isoform X1 [K02833]
- NTRK1 (128044483): high affinity nerve growth factor receptor [K03176; EC 2.7.10.1]
- EGFR (128051614): epidermal growth factor receptor isoform X1 [K04361; EC 2.7.10.1]
- FGFR1 (128068375): fibroblast growth factor receptor 1 isoform X1 [K04362; EC 2.7.10.1]
- PDGFRA (128049579): platelet-derived growth factor receptor alpha [K04363; EC 2.7.10.1]
- RAF1 (128043403): RAF proto-oncogene serine/threonine-protein kinase isoform X1 [K04366; EC 2.7.11.1]
- MAP2K1 (128054045): dual specificity mitogen-activated protein kinase kinase 1 [K04368; EC 2.7.12.2]
- MAP2K2 (128050664): dual specificity mitogen-activated protein kinase kinase 2 [K04369; EC 2.7.12.2]
- MAPK3 (128043958): mitogen-activated protein kinase 3 [K04371; EC 2.7.11.24]
- MAPK1 (128062160): mitogen-activated protein kinase 1 [K04371; EC 2.7.11.24]
- MYC (128059120): myc proto-oncogene protein [K04377]
- 128049822: LOW QUALITY PROTEIN: cellular tumor antigen p53-like [K04451]
- TP53 (128064672): cellular tumor antigen p53 [K04451]
- AKT3 (128061491): RAC-gamma serine/threonine-protein kinase [K04456; EC 2.7.11.1]
- AKT2 (128063870): RAC-beta serine/threonine-protein kinase [K04456; EC 2.7.11.1]
- AKT1 (128067048): RAC-alpha serine/threonine-protein kinase [K04456; EC 2.7.11.1]
- ERBB2 (128064538): receptor tyrosine-protein kinase erbB-2 [K05083; EC 2.7.10.1]
- PDGFRB (128050429): platelet-derived growth factor receptor beta isoform X1 [K05089; EC 2.7.10.1]
- KIT (128049641): mast/stem cell growth factor receptor Kit [K05091; EC 2.7.10.1]
- FLT3 (128057569): receptor-type tyrosine-protein kinase FLT3 [K05092; EC 2.7.10.1]
- FGFR2 (128067669): fibroblast growth factor receptor 2 [K05093; EC 2.7.10.1]
- FGFR3 (128049397): fibroblast growth factor receptor 3 [K05094; EC 2.7.10.1]
- MET (128046469): hepatocyte growth factor receptor [K05099; EC 2.7.10.1]
- NTRK3 (128066365): NT-3 growth factor receptor [K05101; EC 2.7.10.1]
- RET (128048891): proto-oncogene tyrosine-protein kinase receptor Ret isoform X1 [K05126; EC 2.7.10.1]
- SLC1A5 (128063304): solute carrier family 1 (neutral amino acid transporter), member 5 [K05616]
- MTOR (128061687): serine/threonine-protein kinase mTOR [K07203; EC 2.7.11.1]
- SLC2A1 (128044406): solute carrier family 2, facilitated glucose transporter member 1 isoform X1 [K07299]
- SLC2A2 (128050075): solute carrier family 2, facilitated glucose transporter member 2 [K07593]
- KRAS (128047937): GTPase KRas [K07827]
- NRAS (128044537): GTPase NRas [K07828]
- SLC16A3 (128065069): MFS transporter, MCT family, solute carrier family 16 (monocarboxylic acid transporters), member 3 [K08180]
- HIF1A (128053931): hypoxia-inducible factor 1-alpha [K08268]
- SIRT3 (128068683): NAD-dependent protein deacetylase sirtuin-3, mitochondrial isoform X1 [K11413; EC 2.3.1.286]
- SIRT6 (128051160): NAD-dependent protein deacylase sirtuin-6 isoform X1 [K11416; EC 2.3.1.286]
- PDK1 (128061814): pyruvate dehydrogenase (acetyl-transferring) kinase isozyme 1, mitochondrial [K12077; EC 2.7.11.2]
- GCK (128046290): hexokinase-4 [K12407; EC 2.7.1.2]
- SLC7A5 (128063115): large neutral amino acids transporter small subunit 1 [K13780]
- TIGAR (128047705): fructose-2,6-bisphosphatase TIGAR isoform X1 [K14634; EC 3.1.3.46]
- SCO2 (128047784): protein SCO2 [K23755]

The pathway described above: Central carbon metabolism in cancer - Budorcas taxicolor (takin)
KEGG pathway btax05230
Class: Human Diseases > Cancer: overview

Malignant transformation of cells requires specific adaptations of cellular metabolism to support growth and survival. In the early twentieth century, Otto Warburg established that there are fundamental differences in the central metabolic pathways operating in malignant tissue. He showed that cancer cells consume a large amount of glucose, maintain high rate of glycolysis and convert a majority of glucose into lactic acid even under normal oxygen concentrations (Warburg's Effects). More recently, it has been recognized that the 'Warburg effect' encompasses a similarly increased utilization of glutamine. From the intermediate molecules provided by enhanced glycolysis and glutaminolysis, cancer cells synthesize most of the macromolecules required for the duplication of their biomass and genome. These cancer-specific alterations represent a major consequence of genetic mutations and the ensuing changes of signalling pathways in cancer cells. Three transcription factors, c-MYC, HIF-1 and p53, are key regulators and coordinate regulation of cancer metabolism in different ways, and many other oncogenes and tumor suppressor genes cluster along the signaling pathways that regulate c-MYC, HIF-1 and p53.
